Organism: Nitrosomonas communis. Proteins placed by automatic annotation (unreviewed entries).

Sub-pathway: UDP-alpha-D-glucuronate from UDP-alpha-D-glucose
Step 1 of 1: UDP-glucose 6-dehydrogenase (EC 1.1.1.22). Genes: AAW31_08035 (A0A0F7KE23), SAMN05421863_104522 (A0A1I4T0J2)
  UDP-alpha-D-glucose + 2 NAD(+) + H2O = UDP-alpha-D-glucuronate + 2 NADH + 3 H(+) [RHEA:23596]

Pathway: UDP-alpha-D-glucuronate biosynthesis (nucleotide-sugar biosynthesis) in Nitrosomonas communis.
